Pathway: Quorum sensing - Bordetella flabilis
KEGG pathway bfz02024
Organism: Bordetella flabilis (Prokaryotes > Bacteria > Betaproteobacteria > Bordetella)
Projected from a reference pathway through KEGG orthologs, so not all of it need apply to this organism.
Class: Cellular Processes > Cellular community - prokaryotes

Quorum sensing (QS) is a regulatory system that allows bacteria to share information about cell density and adjust gene expression accordingly. All QS bacteria produce and release chemical signal molecules called autoinducers (AIs) that increase in concentration as a function of cell density. The most commonly studied AIs belong to one of the following three categories: acylated homoserine lactones, also referred to as AI-1, used by Gram-negative bacteria; peptide signals, used by Gram-positive bacteria; and AI-2, used by both Gram-negative and Gram-positive bacteria. QS can be divided into at least 4 steps: production of AIs by the bacterial cell; release of AIs, either actively or passively, into the surrounding environment; recognition of AIs by specific receptors; and leading to changes in gene regulation once they exceed a threshold concentration. The processes controlled by QS include virulence, competence, conjugation, antibiotic production, motility, sporulation, and biofilm formation.

Interactions and regulation (reference wiring, genes placed by orthology):
- BAU07_24380 [crp] induces expression of BAU07_20715 [zur]/BAU07_24705 [zur].

Genes:
- BAU07_17345: RNA chaperone Hfq [K03666]
- BAU07_24060: anthranilate synthase component I [K01657; EC 4.1.3.27]
- BAU07_24065: anthranilate synthase component 2 [K01658; EC 4.1.3.27]
- BAU07_08225: 3-deoxy-7-phosphoheptulonate synthase [K01626; EC 2.5.1.54]
- BAU07_09470: 3-deoxy-7-phosphoheptulonate synthase [K01626; EC 2.5.1.54]
- BAU07_14180: PhzF family phenazine biosynthesis protein [K06998; EC 5.3.3.17]
- BAU07_15425: flagellar transcriptional activator FlhD [K02403]
- BAU07_26380: hypothetical protein [K02403]
- BAU07_15420: transcriptional regulator FlhC [K02402]
- BAU07_06835: two-component system response regulator KdpE [K07667]
- BAU07_00475: ABC transporter substrate-binding protein [K02055]
- BAU07_01240: ABC transporter substrate-binding protein [K02055]
- BAU07_01930: spermidine/putrescine ABC transporter substrate-binding protein [K02055]
- BAU07_02475: ABC transporter substrate-binding protein [K02055]
- BAU07_12045: spermidine/putrescine ABC transporter substrate-binding protein [K02055]
- BAU07_12215: polyamine ABC transporter substrate-binding protein [K02055]
- BAU07_19710: branched-chain amino acid ABC transporter substrate-binding protein [K02055]
- BAU07_25145: spermidine/putrescine ABC transporter substrate-binding protein [K02055]
- BAU07_00480: ABC transporter permease [K02053]
- BAU07_01210: ABC transporter permease [K02053]
- BAU07_01920: spermidine/putrescine ABC transporter permease [K02053]
- BAU07_02465: ABC transporter permease [K02053]
- BAU07_12035: polyamine ABC transporter permease [K02053]
- BAU07_12200: polyamine ABC transporter permease [K02053]
- BAU07_19695: ABC transporter permease [K02053]
- BAU07_25165: ABC transporter permease [K02053]
- BAU07_01220: ABC transporter permease [K02054]
- BAU07_01925: spermidine/putrescine ABC transporter permease [K02054]
- BAU07_12040: polyamine ABC transporter substrate-binding protein [K02054]
- BAU07_12205: polyamine ABC transporter permease [K02054]
- BAU07_19700: ABC transporter permease [K02054]
- BAU07_25170: ABC transporter permease [K02054]
- BAU07_00490: ABC transporter ATP-binding protein [K02052]
- BAU07_01215: Fe3+/spermidine/putrescine ABC transporter ATP-binding protein [K02052]
- BAU07_01910: spermidine/putrescine ABC transporter ATP-binding protein [K02052]
- BAU07_02470: ABC transporter [K02052]
- BAU07_12050: Fe3+/spermidine/putrescine ABC transporter ATP-binding protein [K02052]
- BAU07_12210: Fe3+/spermidine/putrescine ABC transporter ATP-binding protein [K02052]
- BAU07_19705: ABC transporter ATP-binding protein [K02052]
- BAU07_25175: Fe3+/spermidine/putrescine ABC transporter ATP-binding protein [K02052]
- BAU07_00190: hypothetical protein [K01999]
- BAU07_00225: hypothetical protein [K01999]
- BAU07_01355: ethanolamine utilization protein EutN [K01999]
- BAU07_02290: amino acid-binding protein [K01999]
- BAU07_03690: amino acid ABC transporter substrate-binding protein [K01999]
- BAU07_05160: branched-chain amino acid ABC transporter substrate-binding protein [K01999]
- BAU07_07755: branched-chain amino acid ABC transporter substrate-binding protein [K01999]
- BAU07_09915: branched chain amino acid ABC transporter substrate-binding protein [K01999]
- BAU07_10920: amino acid-binding protein [K01999]
- BAU07_11240: amino acid ABC transporter substrate-binding protein [K01999]
- BAU07_11245: amino acid ABC transporter substrate-binding protein [K01999]
- BAU07_11420: amino acid ABC transporter substrate-binding protein [K01999]
- BAU07_11525: ABC transporter substrate-binding protein [K01999]
- BAU07_11995: leucine ABC transporter subunit substrate-binding protein LivK [K01999]
- BAU07_12555: hypothetical protein [K01999]
- BAU07_13295: ABC transporter substrate-binding protein [K01999]
- BAU07_14735: ABC transporter substrate-binding protein [K01999]
- BAU07_14955: leucine ABC transporter subunit substrate-binding protein LivK [K01999]
- BAU07_16165: ABC transporter substrate-binding protein [K01999]
- BAU07_17825: hypothetical protein [K01999]
- BAU07_18395: ABC transporter permease [K01999]
- BAU07_19775: amino acid ABC transporter substrate-binding protein [K01999]
- BAU07_21045: branched-chain amino acid ABC transporter substrate-binding protein [K01999]
- BAU07_21270: ABC transporter permease [K01999]
- BAU07_22690: ABC transporter substrate-binding protein [K01999]
- BAU07_22990: ABC transporter substrate-binding protein [K01999]
- BAU07_24355: ABC transporter permease [K01999]
- BAU07_24400: amino acid ABC transporter substrate-binding protein [K01999]
- BAU07_25010: hypothetical protein [K01999]
- BAU07_25035: branched chain amino acid ABC transporter substrate-binding protein [K01999]
- BAU07_25250: branched-chain amino acid ABC transporter substrate-binding protein [K01999]
- BAU07_00185: hypothetical protein [K01997]
- BAU07_00220: ABC transporter permease [K01997]
- BAU07_01350: ABC transporter permease [K01997]
- BAU07_02295: ABC transporter permease [K01997]
- BAU07_05165: ABC transporter permease [K01997]
- BAU07_07760: ABC transporter permease [K01997]
- BAU07_09920: ABC transporter permease [K01997]
- BAU07_10915: branched-chain amino acid ABC transporter permease [K01997]
- BAU07_11250: ABC transporter permease [K01997]
- BAU07_11415: ABC transporter permease [K01997]
- BAU07_11530: amino acid ABC transporter permease [K01997]
- BAU07_12550: hypothetical protein [K01997]
- BAU07_13290: ABC transporter permease [K01997]
- BAU07_14725: ABC transporter ATP-binding protein [K01997]
- BAU07_14950: branched-chain amino acid ABC transporter permease LivH [K01997]
- BAU07_16170: ABC transporter permease [K01997]
- BAU07_18400: ABC transporter permease [K01997]
- BAU07_19770: ABC transporter permease [K01997]
- BAU07_21050: ABC transporter permease [K01997]
- BAU07_21275: ABC transporter permease [K01997]
- BAU07_22685: ABC transporter permease [K01997]
- BAU07_22985: ABC transporter permease [K01997]
- BAU07_24365: ABC transporter permease [K01997]
- BAU07_24395: ABC transporter permease [K01997]
- BAU07_24995: hypothetical protein [K01997]
- BAU07_25040: branched-chain amino acid ABC transporter permease [K01997]
- BAU07_25270: branched-chain amino acid ABC transporter permease [K01997]
- BAU07_00180: hypothetical protein [K01998]
- BAU07_00215: hypothetical protein [K01995]
- BAU07_01345: ABC transporter [K01995]
- BAU07_02300: branched-chain amino acid ABC transporter permease [K01998]
- BAU07_05170: ABC transporter permease [K01998]
- BAU07_07765: hypothetical protein [K01995]
- BAU07_09925: ABC transporter ATP-binding protein [K01998]
- BAU07_10910: branched-chain amino acid ABC transporter ATP-binding protein [K01995]
- BAU07_11255: ABC transporter permease [K01998]
- BAU07_11410: ABC transporter permease [K01998]
- BAU07_11535: ABC transporter permease [K01998]
- BAU07_12545: hypothetical protein [K01998]
- BAU07_13285: ABC transporter permease [K01998]
- BAU07_14730: hypothetical protein [K01998]
- BAU07_14945: high-affinity branched-chain amino acid ABC transporter permease LivM [K01998]
- BAU07_18405: ABC transporter permease [K01998]
- BAU07_19765: ABC transporter permease [K01998]
- BAU07_21055: hypothetical protein [K01995]
- BAU07_21280: ABC transporter permease [K01998]
- BAU07_22680: amino acid ABC transporter [K01998]
- BAU07_22980: branched-chain amino acid ABC transporter permease [K01998]
- BAU07_24360: ABC transporter permease [K01998]
- BAU07_24390: ABC transporter [K01995]
- BAU07_25000: hypothetical protein [K01998]
- BAU07_25045: branched-chain amino acid ABC transporter permease [K01998]
- BAU07_00175: hypothetical protein [K01995]
- BAU07_02305: ABC transporter ATP-binding protein [K01995]
- BAU07_05175: ABC transporter ATP-binding protein [K01995]
- BAU07_09930: ABC transporter ATP-binding protein [K01995]
- BAU07_11260: ABC transporter ATP-binding protein [K01995]
- BAU07_11405: ABC transporter ATP-binding protein [K01995]
- BAU07_11540: ABC transporter ATP-binding protein [K01995]
- BAU07_12540: hypothetical protein [K01995]
- BAU07_13280: ABC transporter ATP-binding protein [K01995]
- BAU07_14740: ABC transporter ATP-binding protein [K01995]
- BAU07_14940: high-affinity branched-chain amino acid ABC transporter ATP-binding protein LivG [K01995]
- BAU07_16175: ABC transporter ATP-binding protein [K01995]
- BAU07_18385: ABC transporter ATP-binding protein [K01995]
- BAU07_19760: ABC transporter ATP-binding protein [K01995]
- BAU07_21285: ABC transporter ATP-binding protein [K01995]
- BAU07_22675: ABC transporter ATP-binding protein [K01995]
- BAU07_22975: ABC transporter ATP-binding protein [K01995]
- BAU07_24370: ABC transporter ATP-binding protein [K01995]
- BAU07_25005: hypothetical protein [K01995]
- BAU07_25050: ABC transporter ATP-binding protein [K01995]
- BAU07_00170: ABC transporter ATP-binding protein [K01996]
- BAU07_00210: hypothetical protein [K01996]
- BAU07_02310: ABC transporter ATP-binding protein [K01996]
- BAU07_05180: ABC transporter ATP-binding protein [K01996]
- BAU07_07770: ABC transporter ATP-binding protein [K01996]
- BAU07_09935: ABC transporter ATP-binding protein [K01996]
- livF (BAU07_10905): branched-chain amino acid ABC transporter ATP-binding protein [K01996]
- BAU07_11265: ABC transporter ATP-binding protein [K01996]
- BAU07_11400: ABC transporter ATP-binding protein [K01996]
- BAU07_11545: ABC transporter ATP-binding protein [K01996]
- BAU07_12535: hypothetical protein [K01996]
- BAU07_13275: ABC transporter ATP-binding protein [K01996]
- livF (BAU07_14935): branched-chain amino acid ABC transporter ATP-binding protein [K01996]
- BAU07_16180: ABC transporter ATP-binding protein [K01996]
- BAU07_18390: ABC transporter ATP-binding protein [K01996]
- BAU07_19755: ABC transporter ATP-binding protein [K01996]
- BAU07_21290: ABC transporter ATP-binding protein [K01996]
- BAU07_22670: ABC transporter ATP-binding protein [K01996]
- BAU07_22970: ABC transporter ATP-binding protein [K01996]
- BAU07_24350: ABC transporter ATP-binding protein [K01996]
- BAU07_24385: ABC transporter ATP-binding protein [K01996]
- BAU07_25015: hypothetical protein [K01996]
- BAU07_25055: ABC transporter ATP-binding protein [K01996]
- livF (BAU07_25255): branched-chain amino acid ABC transporter ATP-binding protein [K01996]
- BAU07_03335: pectate lyase [K01728; EC 4.2.2.2]
- BAU07_01905: acyl-CoA synthetase [K01897; EC 6.2.1.3]
- BAU07_06095: long-chain fatty acid--CoA ligase [K01897; EC 6.2.1.3]
- BAU07_12970: AMP-dependent synthetase [K01897; EC 6.2.1.3]
- BAU07_13980: acetyl-CoA synthetase [K01897; EC 6.2.1.3]
- BAU07_19820: hypothetical protein [K01897; EC 6.2.1.3]
- BAU07_24375: long-chain fatty acid--CoA ligase [K01897; EC 6.2.1.3]
- BAU07_24380: Crp/Fnr family transcriptional regulator [K10914]
- BAU07_20715: hypothetical protein [K09823]
- BAU07_24705: transcriptional repressor [K09823]
- BAU07_22610: riboflavin biosynthesis protein RibD [K11752; EC 3.5.4.26, 1.1.1.193]
- BAU07_05150: RND transporter [K18139]
- BAU07_07160: multidrug transporter [K18139]
- BAU07_09415: hypothetical protein [K18139]
- BAU07_01610: transporter [K02035]
- BAU07_04820: transporter [K02035]
- BAU07_04990: peptide ABC transporter substrate-binding protein [K02035]
- BAU07_06955: peptide ABC transporter [K02035]
- BAU07_07545: ABC transporter substrate-binding protein [K02035]
- BAU07_11355: ABC transporter substrate-binding protein [K02035]
- BAU07_12295: polyamine ABC transporter substrate-binding protein [K02035]
- BAU07_15635: ABC transporter substrate-binding protein [K02035]
- BAU07_16720: ABC transporter substrate-binding protein [K02035]
- BAU07_18475: peptide ABC transporter substrate-binding protein [K02035]
- BAU07_22190: peptide ABC transporter permease [K02035]
- BAU07_22580: peptide ABC transporter substrate-binding protein [K02035]
- BAU07_25950: peptide ABC transporter substrate-binding protein [K02035]
- BAU07_04975: peptide ABC transporter [K02033]
- BAU07_06950: peptide ABC transporter [K02033]
- BAU07_11360: peptide ABC transporter [K02033]
- BAU07_12265: glutathione ABC transporter permease [K02033]
- BAU07_15630: peptide ABC transporter [K02033]
- BAU07_16725: ABC transporter permease [K02033]
- BAU07_18470: peptide ABC transporter permease [K02033]
- BAU07_22185: peptide ABC transporter [K02033]
- BAU07_22575: ABC transporter permease [K02033]
- BAU07_23740: ABC transporter permease [K02033]
- BAU07_25955: ABC transporter permease [K02033]
- BAU07_04980: peptide ABC transporter permease [K02034]
- BAU07_06945: peptide ABC transporter permease [K02034]
- BAU07_11365: diguanylate cyclase [K02034]
- BAU07_12260: ABC transporter permease [K02034]
- BAU07_15625: peptide ABC transporter permease [K02034]
- BAU07_16730: peptide ABC transporter permease [K02034]
- BAU07_22180: peptide ABC transporter permease [K02034]
- BAU07_22570: peptide ABC transporter permease [K02034]
- BAU07_23745: peptide ABC transporter permease [K02034]
- BAU07_25960: peptide ABC transporter permease [K02034]
- BAU07_04985: glutathione ABC transporter ATP-binding protein [K02031]
- dppD (BAU07_06940): dipeptide ABC transporter ATP-binding protein DppD [K02031]
- BAU07_11370: glutathione ABC transporter ATP-binding protein GsiA [K02031]
- BAU07_12255: dipeptide/oligopeptide/nickel ABC transporter ATP-binding protein [K02031]
- BAU07_16735: peptide ABC transporter substrate-binding protein [K02031]
- BAU07_18460: ABC transporter ATP-binding protein [K02031]
- BAU07_22175: peptide ABC transporter ATP-binding protein [K02031]
- BAU07_22585: glutathione ABC transporter ATP-binding protein GsiA [K02031]
- BAU07_23750: methionine ABC transporter ATP-binding protein [K02031]
- BAU07_25965: methionine ABC transporter ATP-binding protein [K02031]
- BAU07_06935: peptide ABC transporter ATP-binding protein [K02032]
- BAU07_16740: ABC transporter ATP-binding protein [K02032]
- BAU07_22170: peptide ABC transporter substrate-binding protein [K02032]
- BAU07_23755: peptide ABC transporter ATP-binding protein [K02032]
- BAU07_26025: membrane protein insertase YidC [K03217]
- BAU07_25825: preprotein translocase subunit SecE [K03073]
- BAU07_07400: preprotein translocase subunit SecG [K03075]
- BAU07_25580: preprotein translocase subunit SecY [K03076]
- BAU07_21605: preprotein translocase subunit YajC [K03210]
- BAU07_06025: preprotein translocase subunit SecA [K03070; EC 7.4.2.8]
- BAU07_02915: signal recognition particle-docking protein FtsY [K03110]
- BAU07_24180: protein-export chaperone SecB [K03071]
- BAU07_02155: signal recognition particle protein [K03106; EC 3.6.5.4]
- BAU07_10540: phospholipase C, phosphocholine-specific [K01114; EC 3.1.4.3]
- BAU07_13555: phospholipase C, phosphocholine-specific [K01114; EC 3.1.4.3]
